Fatty acid oxidation in Lactobacillus farciminis KCTC 3681 DSM 20184
Subsystem of AGORA2 Lactobacillus farciminis KCTC 3681 DSM 20184, a genome-scale metabolic model of Lactobacillus farciminis KCTC 3681 DSM 20184, version 2.01. It holds 7 reactions and 2 genes.
Reactions are grouped by the subsystem they have in other AGORA2 strains.

1. acetyl-CoA C-acyltransferase (butanoyl-CoA) (r), EC 2.3.1.16
   Acetyl-CoA + Butanoyl-CoA ⇌ 3-Oxohexanoyl-CoA + Coenzyme A  (cytoplasm)
   Genes: FC68_RS07020 or FC68_RS07020

2. acetyl-CoA C-acyltransferase (hexanoyl-CoA) (r), EC 2.3.1.16
   Acetyl-CoA + Hexanoyl-CoA (n-C6:0CoA) ⇌ 3-Oxooctanoyl-CoA + Coenzyme A  (cytoplasm)
   Genes: FC68_RS07020

3. acetyl-CoA C-acyltransferase (octanoyl-CoA) (r), EC 2.3.1.16
   Acetyl-CoA + Octanoyl-CoA (n-C8:0CoA) ⇌ 3-Oxodecanoyl-CoA + Coenzyme A  (cytoplasm)
   Genes: FC68_RS07020

4. acetyl-CoA C-acyltransferase (decanoyl-CoA) (r), EC 2.3.1.16
   Acetyl-CoA + Decanoyl-CoA (n-C10:0CoA) ⇌ 3-Oxododecanoyl-CoA + Coenzyme A  (cytoplasm)
   Genes: FC68_RS07020

5. acetyl-CoA C-acyltransferase (dodecanoyl-CoA) (r), EC 2.3.1.16
   Acetyl-CoA + Dodecanoyl-CoA (n-C12:0CoA) ⇌ 3-Oxotetradecanoyl-CoA + Coenzyme A  (cytoplasm)
   Genes: FC68_RS07020

6. acetyl-CoA C-acyltransferase (tetradecanoyl-CoA) (r), EC 2.3.1.16
   Acetyl-CoA + Tetradecanoyl-CoA (n-C14:0CoA) ⇌ 3-oxopalmitoyl-CoA(4-) + Coenzyme A  (cytoplasm)
   Genes: FC68_RS07020

7. Malonyl Coenzyme A-Acp Transacylase, EC 2.3.1.85
   acyl carrier protein + Malonyl-CoA ⇌ Coenzyme A + Malonyl-[acyl-carrier protein]  (cytoplasm)
   Genes: FC68_RS05895